L-proline biosynthesis in Sphingomonas yantingensis

Class: Amino-acid biosynthesis. Proteins placed by automatic annotation (unreviewed entries).

Sub-pathway: L-glutamate 5-semialdehyde from L-glutamate
Step 1 of 2: glutamate 5-kinase (EC 2.7.2.11). Genes: proB (FHR19_000653, A0A7W9AMZ0)
  L-glutamate + ATP = L-glutamyl 5-phosphate + ADP [RHEA:14877]
Step 2 of 2: glutamate-5-semialdehyde dehydrogenase (EC 1.2.1.41). Genes: proA (FHR19_002409, A0A7W9AR31)
  L-glutamate 5-semialdehyde + phosphate + NADP(+) = L-glutamyl 5-phosphate + NADPH + H(+) [RHEA:19541]

Sub-pathway: L-proline from L-glutamate 5-semialdehyde
Step 1 of 1: pyrroline-5-carboxylate reductase (EC 1.5.1.2). Genes: proC (FHR19_001077, A0A7W9EH35)
  L-proline + NADP(+) = (S)-1-pyrroline-5-carboxylate + NADPH + 2 H(+) [RHEA:14109]
  L-proline + NAD(+) = (S)-1-pyrroline-5-carboxylate + NADH + 2 H(+) [RHEA:14105]
